# RNA processing > RNA homeostasis > NMD Nonsense-Mediated Decay > SMG1C protein kinase complex > component SMG8

Organism: Solanum lycopersicum
Source: MapMan bin assignment (MapMan store resource 539)

Genes assigned to this bin (1):
- LOC101268477 (uncharacterized LOC101268477)

Identifier: 16.4.6.2.2
Parent bin: RNA processing > RNA homeostasis > NMD Nonsense-Mediated Decay > SMG1C protein kinase complex
